# Glycerolipid metabolism - Cervus canadensis (wapiti)
KEGG pathway ccad00561
Organism: Cervus canadensis (wapiti) (Eukaryotes > Animals > Mammals > Artiodactyla)
Genes are placed on KEGG's reference pathway by orthology. The organism may not use every step.
Class: Metabolism > Lipid metabolism

Triacylglycerol biosynthesis (module M00089, complete in this genome)
1. sn-Glycerol 3-phosphate => 1-Acyl-sn-glycerol 3-phosphate. sn-Glycerol 3-phosphate + Acyl-CoA <=> 1-Acyl-sn-glycerol 3-phosphate + CoA (R00851, EC 2.3.1.15). Catalysed by glycerol-3-phosphate O-acyltransferase 1/2: GPAT2 (122441354), GPAM (122446034); glycerol-3-phosphate O-acyltransferase 3/4: GPAT4 (122432237), GPAT3 (122428275).
2. 1-Acyl-sn-glycerol 3-phosphate => Phosphatidate. Phosphatidate + CoA <=> 1-Acyl-sn-glycerol 3-phosphate + Acyl-CoA (R02241, EC 2.3.1.51). Catalysed by lysophosphatidate acyltransferase: AGPAT2 (122442348), AGPAT1 (122429910); lysocardiolipin and lysophospholipid acyltransferase: LCLAT1 (122441898); lysophospholipid acyltransferase 1/2: MBOAT2 (122442091), 122454455, MBOAT1 (122429542); lysophosphatidic acid acyltransferase / lysophosphatidylinositol acyltransferase: AGPAT4 (122434126), AGPAT3 (122445400); lysophosphatidiate acyltransferase: AGPAT5 (122432406).
3. Phosphatidate => 1,2-Diacyl-sn-glycerol. Phosphatidate + H2O <=> 1,2-Diacyl-sn-glycerol + Orthophosphate (R02239, EC 3.1.3.4). Catalysed by phospholipid phosphatase: 122440305, PLPP1 (122454272), PLPP3 (122436919); phosphatidate phosphatase LPIN: LPIN3 (122448706), LPIN1 (122442060), LPIN2 (122425885), 122423757; diacylglycerol diphosphate phosphatase / phosphatidate phosphatase: PLPP5 (122432232), PLPP4 (122446750).
4. 1,2-Diacyl-sn-glycerol => Triacylglycerol. Triacylglycerol + CoA <=> 1,2-Diacyl-sn-glycerol + Acyl-CoA (R02251, EC 2.3.1.20). Catalysed by diacylglycerol O-acyltransferase 1: DGAT1 (122451441); diacylglycerol O-acyltransferase 2: DGAT2 (122449555); 2-acylglycerol O-acyltransferase 3: 122433577, 122433580.

Acylglycerol degradation (module M00098, complete in this genome)
1. Triacylglycerol => 1,2-Diacyl-sn-glycerol. Triacylglycerol + H2O <=> 1,2-Diacyl-sn-glycerol + Fatty acid (R02250, EC 3.1.1.3). Catalysed by bile salt-stimulated lipase: CEL (122442305); patatin-like phospholipase domain-containing protein 3: PNPLA3 (122423323), 122423623; pancreatic triacylglycerol lipase: PNLIP (122446157); pancreatic lipase-related protein 1: PNLIPRP1 (122446265); pancreatic lipase-related protein 2: 122446474; pancreatic lipase-related protein 3: PNLIPRP3 (122446264); gastric triacylglycerol lipase: 122446722, 122446784; patatin-like phospholipase domain-containing protein 2: PNPLA2 (122430658); hepatic triacylglycerol lipase: LIPC (122443552); endothelial lipase: LIPG (122425739).
2. 1,2-Diacyl-sn-glycerol => 1-Acylglycerol. 1,2-Diacyl-sn-glycerol + H2O <=> 1-Acylglycerol + Fatty acid (R02687, EC 3.1.1.3). Catalysed by bile salt-stimulated lipase: CEL; patatin-like phospholipase domain-containing protein 3: PNPLA3, 122423623; pancreatic triacylglycerol lipase: PNLIP; pancreatic lipase-related protein 1: PNLIPRP1; pancreatic lipase-related protein 2: 122446474; pancreatic lipase-related protein 3: PNLIPRP3; gastric triacylglycerol lipase: 122446722, 122446784; patatin-like phospholipase domain-containing protein 2: PNPLA2; hepatic triacylglycerol lipase: LIPC; endothelial lipase: LIPG.
3. 1-Acylglycerol => Glycerol. 1-Acylglycerol + H2O <=> Glycerol + Fatty acid (R01351, EC 3.1.1.23). Catalysed by acylglycerol lipase: MGLL (122424278); abhydrolase domain-containing protein 16A: ABHD16A (122429803).

Further reactions
  Glycerol => sn-Glycerol 3-phosphate. ATP + Glycerol <=> ADP + sn-Glycerol 3-phosphate (R00847, EC 2.7.1.30). Catalysed by glycerol kinase: GK (122435048), 122426523, GK2 (122428411).
  1-Acylglycerol => 1-Acyl-sn-glycerol 3-phosphate. ATP + 1-Acylglycerol <=> ADP + 1-Acyl-sn-glycerol 3-phosphate (R02757, EC 2.7.1.94). Catalysed by acylglycerol kinase: AGK (122438729).
  1-Acylglycerol => 1,2-Diacyl-sn-glycerol. Acyl-CoA + 1-Acylglycerol <=> CoA + 1,2-Diacyl-sn-glycerol (R03755, EC 2.3.1.22). Catalysed by 2-acylglycerol O-acyltransferase 3: 122433577, 122433580; 2-acylglycerol O-acyltransferase 2: MOGAT2 (122449556), 122449557, 122449554, 122449327, 122449558, 122449560; 2-acylglycerol O-acyltransferase 1: MOGAT1 (122426524).
  1,2-Diacyl-sn-glycerol => Phosphatidate. ATP + 1,2-Diacyl-sn-glycerol <=> ADP + Phosphatidate (R02240, EC 2.7.1.107). Catalysed by diacylglycerol kinase (ATP): DGKI (122438692), DGKH (122447554), DGKZ (122449501), DGKE (122451030), DGKK (122435554), DGKA (122427273), DGKG (122444826), 122436954, DGKD (122437276), DGKQ (122428477), DGKB (122438155).
  Digalactosyl-diacylglycerol => 1,2-Diacyl-3-beta-D-galactosyl-sn-glycerol. Digalactosyl-diacylglycerol + H2O <=> 1,2-Diacyl-3-beta-D-galactosyl-sn-glycerol + D-Galactose (R04470, EC 3.2.1.22). Catalysed by alpha-galactosidase: 122435840.
  Triacylglycerol => Fatty acid + 1,2-Diacyl-sn-glycerol. Glycerol + Fatty acid <=> Triacylglycerol (R01350, EC 3.1.1.34). Catalysed by lipoprotein lipase: LPL (122431880).
  1-Acylglycerol => 1,2-Diacyl-sn-glycerol. 2,3-Dehydroacyl-CoA + 1-Acylglycerol <=> CoA + 1,2-Diacyl-sn-glycerol (R03756, EC 2.3.1.22). Catalysed by 2-acylglycerol O-acyltransferase 3: 122433577, 122433580; 2-acylglycerol O-acyltransferase 2: MOGAT2, 122449557, 122449554, 122449327, 122449558, 122449560; 2-acylglycerol O-acyltransferase 1: MOGAT1.
  Glycerone => Glycerone phosphate. ATP + Glycerone <=> ADP + Glycerone phosphate (R01011, EC 2.7.1.29). Catalysed by triose/dihydroxyacetone kinase / FAD-AMP lyase (cyclizing): TKFC (122431317).
  Glycerol <=> D-Glyceraldehyde. Glycerol + NAD+ <=> D-Glyceraldehyde + NADH + H+ (R01036, EC 1.1.1.21). Catalysed by aldehyde reductase: AKR1B1 (122438662), AKR1B10 (122438664), 122435861.
  D-Glyceraldehyde <=> D-Glycerate. D-Glyceraldehyde + NAD+ + H2O <=> D-Glycerate + NADH + H+ (R01752, EC 1.2.1.3). Catalysed by aldehyde dehydrogenase (NAD+): ALDH3A2 (122444313), ALDH2 (122422705), ALDH1B1 (122452789); aldehyde dehydrogenase family 9 member A1: ALDH9A1 (122429812); aldehyde dehydrogenase family 7 member A1: ALDH7A1 (122440104), 122423739.
  D-Glycerate => 2-Phospho-D-glycerate. D-Glycerate + ATP <=> 2-Phospho-D-glycerate + ADP (R08572, EC 2.7.1.165). Catalysed by glycerate 2-kinase: GLYCTK (122424877).
  Glycerol <=> D-Glyceraldehyde. Glycerol + NADP+ <=> D-Glyceraldehyde + NADPH + H+ (R01041, EC 1.1.1.2, 1.1.1.21). Catalysed by alcohol dehydrogenase (NADP+): AKR1A1 (122437047); aldehyde reductase: AKR1B1, AKR1B10, 122435861.

Compounds on the reference map, across all species
UDP-glucose; Acyl-CoA; sn-Glycerol 3-phosphate; D-Glucose 1-phosphate; Glycerone phosphate; Glycerol; Fatty acid; Acyl-[acyl-carrier protein]; Glycerone; 3-Phospho-D-glycerate; D-Glycerate; Phosphatidate; Triacylglycerol; D-Glyceraldehyde; 2-Phospho-D-glycerate; 1,2-Diacyl-sn-glycerol; 1-Acyl-sn-glycerol 3-phosphate; 3-Hydroxypropanal; 1-Acylglycerol; Acyl phosphate; Propane-1,3-diol; 1,2-Diacyl-3-beta-D-galactosyl-sn-glycerol; 3-D-Glucosyl-1,2-diacylglycerol; 2-Acyl-3-O-(beta-D-galactosyl)-sn-glycerol; 1,2-Diacyl-3-[3-(alpha-D-N-acetylneuraminyl)-beta-D-galactosyl]-sn-glycerol; 3-beta-D-Galactosyl-sn-glycerol; Digalactosyl-diacylglycerol; Acyl1-monogalactosyl-diacylglycerol; Diglucosyldiacylglycerol; Glycerophosphoglycoglycerolipid; Lipoteichoic acid; 1,2-Diacyl-3-alpha-D-glucosyl-sn-glycerol; alpha-Kojibiosyldiacylglycerol; UDP-6-sulfoquinovose; Sulfoquinovosyldiacylglycerol; Glycerophosphoglycoglycerolipid; Lipoteichoic acid; 1,2-Diacyl-3-O-[beta-D-galactosyl-(1->6)-beta-D-galactosyl]-sn-glycerol

Modules complete in this genome
  Acylglycerol degradation (M00098)
  Triacylglycerol biosynthesis (M00089)

Related pathways
  Glycolysis / Gluconeogenesis; Fatty acid degradation; Glycerophospholipid metabolism
